Organism: Trichechus manatus latirostris. Proteins placed by automatic annotation (unreviewed entries).

Sub-pathway: CTP from UDP
Step 2 of 2: CTP synthase (glutamine hydrolyzing) (EC 6.3.4.2). Genes: LOC101347469 (A0A2Y9D652), CTPS2 (A0A2Y9DYD0), LOC101347214 (A0A2Y9G276), CTPS1 (A0A2Y9QLW4)
  UTP + L-glutamine + ATP + H2O = CTP + L-glutamate + ADP + phosphate + 2 H(+) [RHEA:26426]

Pathway: CTP biosynthesis via de novo pathway (pyrimidine metabolism) in Trichechus manatus latirostris.
